One subsystem of AGORA2 Anaerococcus obesiensis ph10, a genome-scale metabolic model of Anaerococcus obesiensis ph10, version 2.01: 6 reactions and 3 genes.

reaction | equation | compartment | EC | gene rule | PMID
Amylomaltase (maltotriose) | Maltose + maltotriose -> D-glucose + Maltotetraose | cytosol | 2.4.1.25 | HGAG_RS10090 | -
Amylomaltase (maltotetraose) | Maltose + Maltotetraose -> D-glucose + maltopentaose | cytosol | 2.4.1.25 | HGAG_RS10090 | -
Amylomaltase (maltopentaose) | Maltose + maltopentaose -> D-glucose + Maltohexaose | cytosol | 2.4.1.25 | HGAG_RS10090 | -
Amylomaltase (maltohexaose) | Maltose + Maltohexaose -> D-glucose + maltoheptaose | cytosol | 2.4.1.25 | HGAG_RS10090 | -
glycogen synthase (ADPGlc) | ADP alpha-D-glucoside(2-) -> ADP + Glycogen + H+ | cytosol | 2.4.1.21 | HGAG_RS02270 | -
glycogen phosphorylase | Glycogen + phosphate -> D-Glucose 1-phosphate | cytosol | - | HGAG_RS05415 | -

Genes: HGAG_RS10090, HGAG_RS05415, HGAG_RS02270

Subsystem: Starch and sucrose metabolism